Organism: Microcystis panniformis FACHB-1757. Proteins placed by automatic annotation (unreviewed entries).

Member: aconitate hydratase (EC 4.2.1.3); 2-methylisocitrate dehydratase (EC 4.2.1.99). Genes: VL20_2284 (A0A0K1RZQ6)
  citrate = D-threo-isocitrate [RHEA:10336]
  (2S,3R)-3-hydroxybutane-1,2,3-tricarboxylate = 2-methyl-cis-aconitate + H2O [RHEA:17941]

Pathway: propanoate degradation (organic acid metabolism) in Microcystis panniformis FACHB-1757.
